# DNA replication - Natator depressus (flatback sea turtle)
KEGG pathway nds03030
Organism: Natator depressus (flatback sea turtle) (Eukaryotes > Animals > Reptiles > Testudines)
The steps and any description are KEGG's general ones. This genome's genes are matched to them by orthology.
Only part of this genome's gene assignments is listed here.
Class: Genetic Information Processing > Replication and repair

A complex network of interacting proteins and enzymes is required for DNA replication. Generally, DNA replication follows a multistep enzymatic pathway. At the DNA replication fork, a DNA helicase (DnaB or MCM complex) precedes the DNA synthetic machinery and unwinds the duplex parental DNA in cooperation with the SSB or RPA. On the leading strand, replication occurs continuously in a 5 to 3 direction, whereas on the lagging strand, DNA replication occurs discontinuously by synthesis and joining of short Okazaki fragments. In prokaryotes, the leading strand replication apparatus consists of a DNA polymerase (pol III core), a sliding clamp (beta), and a clamp loader (gamma delta complex). The DNA primase (DnaG) is needed to form RNA primers. Normally, during replication of the lagging-strand DNA template, an RNA primer is removed either by an RNase H or by the 5 to 3 exonuclease activity of DNA pol I, and the DNA ligase joins the Okazaki fragments. In eukaryotes, three DNA polymerases (alpha, delta, and epsilon) have been identified. DNA primase forms a permanent complex with DNA polymerase alpha. PCNA and RFC function as a clamp and a clamp loader. FEN 1 and RNase H1 remove the RNA from the Okazaki fragments and DNA ligase I joins the DNA.

## Genes
  MCM5 (141985618): DNA replication licensing factor MCM5 [K02209; EC 5.6.2.3]
  MCM7 (141978855): DNA replication licensing factor MCM7 [K02210; EC 5.6.2.3]
  141982386: DNA replication licensing factor MCM4 [K02212; EC 5.6.2.3]
  POLA1 (141996414): DNA polymerase alpha subunit A [K02320; EC 2.7.7.7]
  POLA2 (141990585): DNA polymerase alpha subunit B [K02321]
  POLE (141999350): DNA polymerase epsilon subunit 1 [K02324; EC 2.7.7.7]
  POLE2 (141989644): DNA polymerase epsilon subunit 2 [K02325; EC 2.7.7.7]
  POLE3 (141999800): DNA polymerase epsilon subunit 3 [K02326; EC 2.7.7.7]
  POLD1 (141976448): DNA polymerase delta subunit 1 [K02327; EC 2.7.7.7]
  POLD2 (141978305): DNA polymerase delta subunit 2 [K02328]
  MCM2 (141990453): DNA replication licensing factor MCM2 [K02540; EC 5.6.2.3]
  MCM3 (141984404): DNA replication licensing factor MCM3 [K02541; EC 5.6.2.3]
  MCM6 (141995559): DNA replication licensing factor MCM6 [K02542; EC 5.6.2.3]
  PRIM1 (141975020): DNA primase small subunit [K02684; EC 2.7.7.102]
  SSBP1 (141985452): single-strand DNA-binding protein [K03111]
  RNASEH1 (141984610): ribonuclease HI [K03469; EC 3.1.26.4]
  POLD3 (141988744): DNA polymerase delta subunit 3 [K03504]
  POLD4 (141988678): DNA polymerase delta subunit 4 [K03505]
  POLE4 (141977963): DNA polymerase epsilon subunit 4 [K03506; EC 2.7.7.7]
  141982026: flap endonuclease-1 [K04799; EC 3.1.-.-]
  FEN1 (141988733): flap endonuclease-1 [K04799; EC 3.1.-.-]
  PCNA (141978140): proliferating cell nuclear antigen [K04802]
  RPA1 (142000209): replication factor A1 [K07466]
  RPA3 (141983123): replication factor A3 [K10740]
  DNA2 (141990957): DNA replication ATP-dependent helicase/nuclease Dna2 [K10742; EC 5.6.2.3, 3.1.-.-]
  RNASEH2A (141975057): ribonuclease H2 subunit A [K10743; EC 3.1.26.4]
  RNASEH2B (141989801): ribonuclease H2 subunit B [K10744]
  RNASEH2C (141990535): ribonuclease H2 subunit C [K10745]
  LIG1 (141976569): DNA ligase 1 [K10747; EC 6.5.1.1, 6.5.1.6, 6.5.1.7]
  RFC1 (141986710): replication factor C subunit 1 [K10754]
  RFC4 (141993363): replication factor C subunit 2/4 [K10755]
  RFC2 (142000221): replication factor C subunit 2/4 [K10755]
  RFC3 (141991250): replication factor C subunit 3/5 [K10756]
  RFC5 (141999566): replication factor C subunit 3/5 [K10756]
